MapMan bin: External stimuli response > pathogen > defense mechanisms > systemic acquired resistance (SAR)
Species: Setaria viridis
Database: MapMan bin assignment (PLAZA 5.0)
Identifier: 26.9.3.1
Parent bin: External stimuli response > pathogen > defense mechanisms
Child terms with annotated genes: External stimuli response > pathogen > defense mechanisms > systemic acquired resistance (SAR) > regulatory protein (NPR1) (1); External stimuli response > pathogen > defense mechanisms > systemic acquired resistance (SAR) > NPR1-interactive transcription factor (TGA) (5); External stimuli response > pathogen > defense mechanisms > systemic acquired resistance (SAR) > regulatory protein (SNI1) (1); External stimuli response > pathogen > defense mechanisms > systemic acquired resistance (SAR) > regulatory protein (CBP60/SARD) (13); External stimuli response > pathogen > defense mechanisms > systemic acquired resistance (SAR) > pipecolic acid metabolism (6)

External stimuli response > pathogen > defense mechanisms > systemic acquired resistance (SAR) > regulatory protein (NPR1) (1):
- LOC117858780 (BTB/POZ domain and ankyrin repeat-containing protein NPR1)

External stimuli response > pathogen > defense mechanisms > systemic acquired resistance (SAR) > NPR1-interactive transcription factor (TGA) (5):
- LOC117837488 (transcription factor TGA2.2)
- LOC117843506 (transcription factor TGA2.1)
- LOC117847003 (transcription factor TGAL1)
- LOC117851846 (transcription factor TGAL3)
- LOC117857558 (transcription factor TGA2.3)

External stimuli response > pathogen > defense mechanisms > systemic acquired resistance (SAR) > regulatory protein (SNI1) (1):
- LOC117866867 (negative regulator of systemic acquired resistance SNI1)

External stimuli response > pathogen > defense mechanisms > systemic acquired resistance (SAR) > regulatory protein (CBP60/SARD) (13):
LOC117864226 LOC117860279 LOC117840337 LOC117833422 LOC117855012 LOC117847930 LOC117848943 LOC117850392 LOC117866853 LOC117850356 LOC117837651 LOC117857900 LOC117858419

External stimuli response > pathogen > defense mechanisms > systemic acquired resistance (SAR) > pipecolic acid metabolism (6):
LOC117840057, LOC117840963, LOC117842269, LOC117855299, LOC117858265, Sevir.5G019400
